A KEGG organism pathway
Organism: Flavobacterium cupriresistens (Prokaryotes > Bacteria > Bacteroidota > Flavobacterium)
Derived from the reference map by orthology, which does not show that the pathway is active here.

[Reaction sequence 1]
(1) Acetyl-CoA + Oxaloacetate <=> Citrate. Citrate + CoA <=> Acetyl-CoA + H2O + Oxaloacetate (R00351, EC 2.3.3.1). Catalysed by citrate synthase: LNP23_01815.
(2) Citrate <=> Isocitrate. Citrate <=> cis-Aconitate + H2O (R01325, EC 4.2.1.3). Catalysed by aconitate hydratase 2 / 2-methylisocitrate dehydratase: LNP23_09955; aconitate hydratase A / 2-methylisocitrate dehydratase: LNP23_09960. Then: Isocitrate <=> cis-Aconitate + H2O (R01900, EC 4.2.1.3). Catalysed by aconitate hydratase 2 / 2-methylisocitrate dehydratase: LNP23_09955; aconitate hydratase A / 2-methylisocitrate dehydratase: LNP23_09960. Alternatively: Citrate <=> Isocitrate (R01324, EC 4.2.1.3). Catalysed by aconitate hydratase 2 / 2-methylisocitrate dehydratase: LNP23_09955; aconitate hydratase A / 2-methylisocitrate dehydratase: LNP23_09960.
(3) Isocitrate => 2-Oxoglutarate. Isocitrate + NADP+ <=> Oxalosuccinate + NADPH + H+ (R01899, EC 1.1.1.42). Catalysed by isocitrate dehydrogenase: LNP23_11385. Then: Oxalosuccinate <=> 2-Oxoglutarate + CO2 (R00268, EC 1.1.1.42). Catalysed by isocitrate dehydrogenase: LNP23_11385. Alternatively: Isocitrate + NADP+ <=> 2-Oxoglutarate + CO2 + NADPH + H+ (R00267, EC 1.1.1.42). Catalysed by isocitrate dehydrogenase: LNP23_11385.
(4) 2-Oxoglutarate + Enzyme N6-(lipoyl)lysine => [Dihydrolipoyllysine-residue succinyltransferase] S-succinyldihydrolipoyllysine. 2-Oxoglutarate + Thiamin diphosphate <=> 3-Carboxy-1-hydroxypropyl-ThPP + CO2 (R00621, EC 1.2.4.2). Catalysed by 2-oxoglutarate dehydrogenase E1 component: LNP23_05760. Then: 3-Carboxy-1-hydroxypropyl-ThPP + Enzyme N6-(lipoyl)lysine <=> [Dihydrolipoyllysine-residue succinyltransferase] S-succinyldihydrolipoyllysine + Thiamin diphosphate (R03316, EC 1.2.4.2). Catalysed by 2-oxoglutarate dehydrogenase E1 component: LNP23_05760. Alternatively: 2-Oxoglutarate + Enzyme N6-(lipoyl)lysine <=> [Dihydrolipoyllysine-residue succinyltransferase] S-succinyldihydrolipoyllysine + CO2 (R01700, EC 1.2.4.2). Catalysed by 2-oxoglutarate dehydrogenase E1 component: LNP23_05760.
(5) [Dihydrolipoyllysine-residue succinyltransferase] S-succinyldihydrolipoyllysine <=> Succinyl-CoA + Enzyme N6-(dihydrolipoyl)lysine. Succinyl-CoA + Enzyme N6-(dihydrolipoyl)lysine <=> CoA + [Dihydrolipoyllysine-residue succinyltransferase] S-succinyldihydrolipoyllysine (R02570, EC 2.3.1.61). Catalysed by 2-oxoglutarate dehydrogenase E2 component (dihydrolipoamide succinyltransferase): odhB (LNP23_05755), LNP23_22440.
(6) Enzyme N6-(dihydrolipoyl)lysine <=> Enzyme N6-(lipoyl)lysine. Enzyme N6-(dihydrolipoyl)lysine + NAD+ <=> Enzyme N6-(lipoyl)lysine + NADH + H+ (R07618, EC 1.8.1.4). Catalysed by dihydrolipoyl dehydrogenase: lpdA (LNP23_11135), lpdA (LNP23_20240).
(7) Succinyl-CoA <=> Succinate. ATP + Succinate + CoA <=> ADP + Orthophosphate + Succinyl-CoA (R00405, EC 6.2.1.5). Catalysed by succinyl-CoA synthetase alpha subunit: sucD (LNP23_15760); succinyl-CoA synthetase beta subunit: sucC (LNP23_11290).
(8) Succinate <=> Fumarate. Quinone + Succinate <=> Hydroquinone + Fumarate (R02164, EC 1.3.5.1). Catalysed by succinate dehydrogenase flavoprotein subunit: LNP23_03285; succinate dehydrogenase iron-sulfur subunit: LNP23_03280; succinate dehydrogenase cytochrome b subunit: LNP23_03290.
(9) Fumarate <=> (S)-Malate. (S)-Malate <=> Fumarate + H2O (R01082, EC 4.2.1.2). Catalysed by fumarate hydratase, class I: LNP23_04150; fumarate hydratase, class II: fumC (LNP23_20810).
(10) (S)-Malate => Oxaloacetate. (S)-Malate + NAD+ <=> Oxaloacetate + NADH + H+ (R00342, EC 1.1.1.37). Catalysed by malate dehydrogenase: mdh (LNP23_11790). Alternatively: (S)-Malate + Quinone <=> Oxaloacetate + Hydroquinone (R00361, EC 1.1.5.4). Catalysed by malate dehydrogenase (quinone): LNP23_13220.

[Reaction sequence 2]
(1) Pyruvate + Thiamin diphosphate => 2-(alpha-Hydroxyethyl)thiamine diphosphate. Pyruvate + Thiamin diphosphate <=> 2-(alpha-Hydroxyethyl)thiamine diphosphate + CO2 (R00014, EC 1.2.4.1). Catalysed by pyruvate dehydrogenase E1 component subunit alpha: pdhA (LNP23_07640); pyruvate dehydrogenase E1 component subunit beta: LNP23_07220.
(2) 2-(alpha-Hydroxyethyl)thiamine diphosphate + Enzyme N6-(lipoyl)lysine <=> [Dihydrolipoyllysine-residue acetyltransferase] S-acetyldihydrolipoyllysine + Thiamin diphosphate (R03270, EC 1.2.4.1). Catalysed by pyruvate dehydrogenase E1 component subunit alpha: pdhA; pyruvate dehydrogenase E1 component subunit beta: LNP23_07220.
(3) [Dihydrolipoyllysine-residue acetyltransferase] S-acetyldihydrolipoyllysine <=> Acetyl-CoA + Enzyme N6-(dihydrolipoyl)lysine. Acetyl-CoA + Enzyme N6-(dihydrolipoyl)lysine <=> CoA + [Dihydrolipoyllysine-residue acetyltransferase] S-acetyldihydrolipoyllysine (R02569, EC 2.3.1.12). Catalysed by pyruvate dehydrogenase E2 component (dihydrolipoyllysine-residue acetyltransferase): LNP23_07635.
- Alternative to steps 1-3: Pyruvate => Acetyl-CoA. Pyruvate + CoA + NAD+ <=> Acetyl-CoA + CO2 + NADH + H+ (R00209, EC 1.2.1.104). Catalysed by pyruvate dehydrogenase E1 component subunit alpha: pdhA; pyruvate dehydrogenase E1 component subunit beta: LNP23_07220; dihydrolipoyl dehydrogenase: lpdA; pyruvate dehydrogenase E2 component (dihydrolipoyllysine-residue acetyltransferase): LNP23_07635.
(4) Enzyme N6-(dihydrolipoyl)lysine <=> Enzyme N6-(lipoyl)lysine. Reaction R07618 (lpdA), as in step 6 of reaction sequence 1.

[Further reactions]
- Oxaloacetate => Phosphoenolpyruvate. ATP + Oxaloacetate <=> ADP + Phosphoenolpyruvate + CO2 (R00341, EC 4.1.1.49). Catalysed by phosphoenolpyruvate carboxykinase (ATP): pckA (LNP23_06670).

Name of this pathway: Citrate cycle (TCA cycle) - Flavobacterium cupriresistens
KEGG pathway fcg00020
Class: Metabolism > Carbohydrate metabolism

[Modules complete in this genome]
- Citrate cycle, first carbon oxidation, oxaloacetate => 2-oxoglutarate (M00010)
- Citrate cycle, second carbon oxidation, 2-oxoglutarate => oxaloacetate (M00011)
- Gluconeogenesis, oxaloacetate => fructose-6P (M00003)
- Citrate cycle (TCA cycle, Krebs cycle) (M00009)
- Pyruvate oxidation, pyruvate => acetyl-CoA (M00307)
